A KEGG organism pathway
Organism: Luteimonas sp. JM171 (Prokaryotes > Bacteria > other Gammaproteobacteria > Luteimonas)
The steps and any description are KEGG's general ones. This genome's genes are matched to them by orthology.
Only part of this genome's gene assignments is listed here.

Reactions
Hydrogen peroxide => Oxygen. 2 Hydrogen peroxide <=> Oxygen + 2 H2O (R00009, EC 1.11.1.6). Catalysed by catalase: BGP89_03300.
Glycine => L-Serine. 5,10-Methylenetetrahydrofolate + Glycine + H2O <=> Tetrahydrofolate + L-Serine (R00945, EC 2.1.2.1). Catalysed by glycine hydroxymethyltransferase: glyA (BGP89_01895).
Glycine => Ammonia. Glycine + Tetrahydrofolate + NAD+ <=> 5,10-Methylenetetrahydrofolate + Ammonia + CO2 + NADH + H+ (R01221, EC 1.4.1.27). Catalysed by glycine cleavage system T protein (aminomethyltransferase): gcvT (BGP89_02040).
Acetyl-CoA + Oxaloacetate <=> Citrate. Citrate + CoA <=> Acetyl-CoA + H2O + Oxaloacetate (R00351, EC 2.3.3.1, 2.3.3.5). Catalysed by citrate synthase: BGP89_00645, BGP89_07430; 2-methylcitrate synthase: BGP89_00635.
(S)-Malate <=> Glyoxylate. (S)-Malate + CoA <=> Acetyl-CoA + H2O + Glyoxylate (R00472, EC 2.3.3.9). Catalysed by malate synthase: BGP89_04235.
Formate <=> CO2. Formate + NAD+ <=> H+ + CO2 + NADH (R00519, EC 1.17.1.9). Catalysed by formate dehydrogenase subunit gamma: BGP89_05100.

Name of this pathway: Glyoxylate and dicarboxylate metabolism - Luteimonas sp. JM171
KEGG pathway luj00630
Class: Metabolism > Carbohydrate metabolism

Modules complete in this genome
Glyoxylate cycle (M00012)
